Organism: Propionibacterium acidifaciens F0233. Proteins placed by automatic annotation (unreviewed entries).

Other members. Genes: HMPREF0682_0199 (U2RQN3)

Pathway: GDP-alpha-D-mannose biosynthesis (nucleotide-sugar biosynthesis) in Propionibacterium acidifaciens F0233.
